Protein lipoylation via endogenous pathway in Amycolatopsis keratiniphila

Class: Protein modification. Proteins placed by automatic annotation (unreviewed entries).

Sub-pathway: protein N(6)-(lipoyl)lysine from octanoyl-[acyl-carrier-protein]
Step 1 of 2: lipoyl(octanoyl) transferase (EC 2.3.1.181). Genes: lipB (AORI_5764, R4TC23)
  octanoyl-[ACP] + L-lysyl-[protein] = N(6)-octanoyl-L-lysyl-[protein] + holo-[ACP] + H(+) [RHEA:17665]
Step 2 of 2: lipoyl synthase (EC 2.8.1.8). Genes: lipA (AORI_6058, R4T8H0), lipA (AORI_5770, R4TD62)
  [[Fe-S] cluster scaffold protein carrying a second [4Fe-4S](2+) cluster] + N(6)-octanoyl-L-lysyl-[protein] + 2 oxidized [2Fe-2S]-[ferredoxin] + 2 S-adenosyl-L-methionine + 4 H(+) = [[Fe-S] cluster scaffold protein] + N(6)-[(R)-dihydrolipoyl]-L-lysyl-[protein] + 4 Fe(3+) + 2 hydrogen sulfide + 2 5'-deoxyadenosine + 2 L-methionine + 2 reduced [2Fe-2S]-[ferredoxin] [RHEA:16585]
